Sphingolipid metabolism in Furnarius figulus

Class: Lipid metabolism. Proteins placed by automatic annotation (unreviewed entries).

Member: sphingomyelin phosphodiesterase (EC 3.1.4.12). Genes: Smpd3 (FURFIG_R13734, A0A7K5AW07)
  a sphingomyelin + H2O = phosphocholine + an N-acylsphing-4-enine + H(+) [RHEA:19253]
  an N-(acyl)-sphingosylphosphocholine + H2O = an N-acyl-sphingoid base + phosphocholine + H(+) [RHEA:45300]
  1-O-octadecyl-sn-glycero-3-phosphocholine + H2O = 1-O-octadecyl-sn-glycerol + phosphocholine + H(+) [RHEA:39923]
  a sphingosylphosphocholine + H2O = a sphingoid base + phosphocholine + H(+) [RHEA:45296]
  1-hexadecanoyl-sn-glycero-3-phosphocholine + H2O = 1-hexadecanoyl-sn-glycerol + phosphocholine + H(+) [RHEA:41119]
  N-(hexadecanoyl)-sphing-4-enine-1-phosphocholine + H2O = N-hexadecanoylsphing-4-enine + phosphocholine + H(+) [RHEA:45644]
  N-(15Z-tetracosenoyl)sphing-4-enine-1-phosphocholine + H2O = N-(15Z-tetracosenoyl)-sphing-4-enine + phosphocholine + H(+) [RHEA:45320]
  N-(tetracosanoyl)-sphing-4-enine-1-phosphocholine + H2O = N-tetracosanoyl-sphing-4-enine + phosphocholine + H(+) [RHEA:45324]
Member: ceramidase (EC 3.5.1.23). Genes: Acer1 (FURFIG_R06563, A0A7K5AXA4), Acer3 (FURFIG_R04022, A0A7K5AZU6), Acer2 (FURFIG_R04282, A0A7K5BAE2)
  an N-acylsphing-4-enine + H2O = sphing-4-enine + a fatty acid [RHEA:20856]
  N-(9Z-octadecenoyl)-sphing-4-enine + H2O = sphing-4-enine + (9Z)-octadecenoate [RHEA:41299]
  an N-acylsphinganine + H2O = sphinganine + a fatty acid [RHEA:33551]
Member. Genes: Cers6 (FURFIG_R03979, A0A7K5AZM8), Cers5 (FURFIG_R01799, A0A7K5B4E1), Cers4 (FURFIG_R03755, A0A7K5BDW5), Cers1 (FURFIG_R08619, A0A7K5BHE3), Cers2 (FURFIG_R05945, A0A7K5BJQ8)
  sphinganine + octadecanoyl-CoA = N-(octadecanoyl)-sphinganine + CoA + H(+) [RHEA:36547]
Other members. Genes: Sptssb_1 (FURFIG_R12278, A0A7K5AQJ6), Sptssb_0 (FURFIG_R05258, A0A7K5ATC1)
